Pathway: O-Antigen nucleotide sugar biosynthesis - Proteus vulgaris
KEGG pathway pvg00541
Organism: Proteus vulgaris (Prokaryotes > Bacteria > Enterobacteria > Proteus)
Projected from a reference pathway through KEGG orthologs, so not all of it need apply to this organism.
Class: Metabolism > Glycan biosynthesis and metabolism

The O-antigen is a repetitive glycan polymer with a repeat unit of two to six sugar residues, and comprises the outermost and immunogenic domain of the lipopolysaccharide (map00540). Most of the sugar residues are derived from nucleotide sugars and the genes for their biosynthesis seem to be well conserved among Gram-negative bacterial species. They include UDP-sugars synthesized from Glc-1P via UDP-Glc or from GlcNAc-1P via UDP-GlcNAc, GDP-sugars synthesized from Fru-6P via GDP-Man, and dTDP-sugars and CDP-sugars synthesized from Glc-1P via dTDP-Glc and CDP-Glc, respectively. CMP-sugars are also synthesized from UDP-GlcNAc. The O-antigen nucleotide sugar biosynthesis genes often form gene clusters with glycosyltransferase genes and other processing genes such as for translocation and polymerization.

dTDP-D-Fuc4NAc biosynthesis, Glc-1P => dTDP-D-Fuc4NAc (module M01025, complete in this genome)
Step 1: D-Glucose 1-phosphate => dTDP-glucose. dTTP + D-Glucose 1-phosphate <=> Diphosphate + dTDP-glucose (R02328, EC 2.7.7.24). Catalysed by glucose-1-phosphate thymidylyltransferase: rfbA (CRN77_03050), rfbA (CRN77_03760).
Step 2: dTDP-glucose => dTDP-4-oxo-6-deoxy-D-glucose. dTDP-glucose <=> dTDP-4-oxo-6-deoxy-D-glucose + H2O (R06513, EC 4.2.1.46). Catalysed by dTDP-glucose 4,6-dehydratase: CRN77_03055.
Step 3: dTDP-4-oxo-6-deoxy-D-glucose => dTDP-4-amino-4,6-dideoxy-D-galactose. dTDP-4-amino-4,6-dideoxy-D-galactose + 2-Oxoglutarate <=> dTDP-4-oxo-6-deoxy-D-glucose + L-Glutamate (R04438, EC 2.6.1.59). Catalysed by dTDP-4-amino-4,6-dideoxygalactose transaminase: CRN77_03040.
Step 4: dTDP-4-amino-4,6-dideoxy-D-galactose => dTDP-4-acetamido-4,6-dideoxy-alpha-D-galactose. Acetyl-CoA + dTDP-4-amino-4,6-dideoxy-D-galactose <=> CoA + dTDP-4-acetamido-4,6-dideoxy-alpha-D-galactose (R10142, EC 2.3.1.210). Catalysed by dTDP-4-amino-4,6-dideoxy-D-galactose acyltransferase: CRN77_03045.

UDP-ManNAcA biosynthesis, UDP-GlcNAc => UDP-ManNAcA (module M01014, complete in this genome)
Step 1: UDP-N-acetyl-alpha-D-glucosamine <=> UDP-N-acetyl-D-mannosamine (R00420, EC 5.1.3.14). Catalysed by UDP-N-acetylglucosamine 2-epimerase (non-hydrolysing): CRN77_03065.
Step 2: UDP-N-acetyl-D-mannosamine => UDP-N-acetyl-D-mannosaminouronate. UDP-N-acetyl-D-mannosamine + 2 NAD+ + H2O <=> UDP-N-acetyl-D-mannosaminouronate + 2 NADH + 2 H+ (R03317, EC 1.1.1.336). Catalysed by UDP-N-acetyl-D-mannosaminuronic acid dehydrogenase: CRN77_03060.

Further reactions
- UDP-glucose => UDP-glucuronate. UDP-glucose + H2O + 2 NAD+ <=> UDP-glucuronate + 2 NADH + 2 H+ (R00286, EC 1.1.1.22). Catalysed by UDPglucose 6-dehydrogenase: CRN77_03765.
- dTDP-4-oxo-6-deoxy-D-glucose <=> dTDP-4-dehydro-beta-L-rhamnose (R06514, EC 5.1.3.13). Catalysed by dTDP-4-dehydrorhamnose 3,5-epimerase: rfbC (CRN77_03755).
- D-Glucose 1-phosphate <=> UDP-glucose. UTP + D-Glucose 1-phosphate <=> Diphosphate + UDP-glucose (R00289, EC 2.7.7.9). Catalysed by UTP--glucose-1-phosphate uridylyltransferase: galU (CRN77_11620).
- N-Acetyl-alpha-D-glucosamine 1-phosphate => UDP-N-acetyl-alpha-D-glucosamine. UTP + N-Acetyl-alpha-D-glucosamine 1-phosphate <=> Diphosphate + UDP-N-acetyl-alpha-D-glucosamine (R00416, EC 2.7.7.23). Catalysed by bifunctional UDP-N-acetylglucosamine pyrophosphorylase / glucosamine-1-phosphate N-acetyltransferase: glmU (CRN77_04295).

Other genes on the map
- galE (CRN77_09145): UDP-glucose 4-epimerase GalE [K01784; EC 5.1.3.2]
- CRN77_11625: capsular biosynthesis protein CpsI [K08679; EC 5.1.3.6]

Compounds on the reference map, across all species
UDP-glucose; UDP-N-acetyl-alpha-D-glucosamine; UDP-alpha-D-galactose; D-Fructose 6-phosphate; GDP-mannose; D-Glucose 1-phosphate; CMP-N-acetylneuraminate; UDP-glucuronate; UDP-N-acetyl-D-galactosamine; N-Acetylneuraminate; D-Mannose 6-phosphate; GDP-L-fucose; CDP-glucose; UDP-D-galacturonate; D-Mannose 1-phosphate; N-Acetyl-D-mannosamine; dTDP-4-dehydro-beta-L-rhamnose; dTDP-glucose; UDP-N-acetyl-D-mannosamine; CDP-4-dehydro-6-deoxy-D-glucose; GDP-4-dehydro-6-deoxy-D-mannose; CDP-abequose; UDP-L-iduronate; GDP-6-deoxy-D-talose; GDP-6-deoxy-D-mannose; dTDP-6-deoxy-beta-L-talose; dTDP-L-rhamnose; CDP-3,6-dideoxy-D-glucose; CDP-3,6-dideoxy-D-mannose; UDP-alpha-D-galactofuranose; dTDP-4-amino-4,6-dideoxy-D-glucose; CDP-4-dehydro-3,6-dideoxy-D-glucose; dTDP-4-amino-4,6-dideoxy-D-galactose; N-Acetyl-alpha-D-glucosamine 1-phosphate; UDP-N-acetyl-2-amino-2-deoxy-D-glucuronate; UDP-2-acetamido-4-dehydro-2,6-dideoxyglucose; UDP-2-acetamido-4-amino-2,4,6-trideoxy-alpha-D-glucose; dTDP-4-acetamido-4,6-dideoxy-D-glucose; UDP-N-acetyl-D-mannosaminouronate; dTDP-D-fucose; dTDP-4-oxo-6-deoxy-D-glucose; dTDP-3-oxo-6-deoxy-D-glucose; dTDP-3-amino-3,6-dideoxy-D-glucose; UDP-N-acetyl-D-galactosaminuronic acid; CDP-4-dehydro-3,6-dideoxy-D-glucose epimer; CDP-ascarylose; UDP-2,3-diacetamido-2,3-dideoxy-alpha-D-glucuronate; UDP-2,3-diacetamido-2,3-dideoxy-alpha-D-mannuronate; UDP-2-acetamido-2,6-dideoxy-beta-L-arabino-hexos-4-ulose; dTDP-3-amino-3,6-dideoxy-alpha-D-galactopyranose; dTDP-3-dehydro-6-deoxy-alpha-D-galactopyranose; UDP-4-amino-4,6-dideoxy-N-acetyl-beta-L-altrosamine; UDP-2,4-bis(acetamido)-2,4,6-trideoxy-beta-L-altropyranose; 2,4-Bis(acetamido)-2,4,6-trideoxy-beta-L-altropyranose; Pseudaminic acid; CMP-pseudaminic acid; dTDP-3-acetamido-3,6-dideoxy-alpha-D-galactopyranose; UDP-2-acetamido-3-amino-2,3-dideoxy-alpha-D-glucuronate; UDP-2-acetamido-2-deoxy-alpha-D-ribo-hex-3-uluronate; dTDP-4-acetamido-4,6-dideoxy-alpha-D-galactose; GDP-4-dehydro-3,6-dideoxy-alpha-D-mannose; GDP-beta-L-colitose; GDP-4-amino-4,6-dideoxy-alpha-D-mannose; GDP-4-acetamido-4,6-dideoxy-alpha-D-mannose; dTDP-alpha-D-fucofuranose; UDP-2-acetamido-2,6-dideoxy-beta-L-talose; UDP-2-acetamido-2,6-dideoxy-beta-L-lyxo-4-hexulose; UDP-N-acetyl-beta-L-fucosamine; UDP-2-acetamido-2-deoxy-alpha-D-galacturonamide; UDP-2,3-dideoxy-2-acetamido-3-acetamidino-alpha-D-mannuronic acid; UDP-2-acetamido-4-(D-alanylamino)-2,4,6-trideoxy-alpha-D-glucopyranose; UDP-2-acetamido-4-(D-alanylamino)-2,4,6-trideoxy-alpha-D-mannopyranose; 2-Acetamido-4-(D-alanylamino)-2,4,6-trideoxy-D-mannopyranose; 5-N-Acetyl-7-N-(D-alanyl)-legionaminic acid; CMP-5-N-acetyl-7-N-(D-alanyl)-legionaminic acid; UDP-2,4-diacetamido-2,4,6-trideoxy-beta-L-idose; UDP-2,4-diacetamido-2,4,6-trideoxy-beta-L-gulose; 2,4-Diacetamido-2,4,6-trideoxy-beta-L-gulose; 5,7-Diacetamido-3,5,7,9-tetradeoxy-L-glycero-D-galacto-non-2-ulosonic acid; CMP-5,7-diacetamido-3,5,7,9-tetradeoxy-L-glycero-D-galacto-non-2-ulosonic acid; dTDP-3-acetamido-3,6-dideoxy-alpha-D-glucose; UDP-2-acetamido-2,6-dideoxy-beta-L-mannose; UDP-2-acetamido-2,6-dideoxy-beta-L-glucose; UDP-2-acetamido-2,6-dideoxy-alpha-D-galactose; UDP-2-acetamido-2,6-dideoxy-alpha-D-glucose; UDP-2,6-dideoxy-2-acetamidino-beta-L-galactose; UDP-4-amino-4,6-dideoxy-N-acetyl-beta-L-idosamine; GDP-N-formyl-alpha-D-perosamine; UDP-2-acetamido-4-amino-2,4,6-trideoxy-D-galactose; UDP-2-acetamido-2-deoxy-L-altruronic acid

Modules complete in this genome
- CMP-KDO biosynthesis, ribulose-5P => CMP-KDO (M00063)
- ADP-LDmanHep biosynthesis, sedoheptulose-7P => ADP-LDmanHep (M00064)
- Und-P-alpha-L-Ara4N biosynthesis, UDP-Glc => UDP-L-Ara4FN => Und-P-alpha-L-Ara4N (M00761)
- UDP-ManNAcA biosynthesis, UDP-GlcNAc => UDP-ManNAcA (M01014)
- dTDP-D-Fuc4NAc biosynthesis, Glc-1P => dTDP-D-Fuc4NAc (M01025)

Related pathways
- Amino sugar and nucleotide sugar metabolism
